A KEGG organism pathway
Organism: Mycetohabitans rhizoxinica (Prokaryotes > Bacteria > Betaproteobacteria > Mycetohabitans)
Derived from the reference map by orthology, which does not show that the pathway is active here.

Reactions
* Succinate semialdehyde => Succinate. Succinate semialdehyde + NAD+ + H2O <=> Succinate + NADH + H+ (R00713, EC 1.2.1.16). Catalysed by succinate-semialdehyde dehydrogenase / glutarate-semialdehyde dehydrogenase: RBRH_00291, RBRH_02259.
* Succinate semialdehyde => Succinate. Succinate semialdehyde + NADP+ + H2O <=> Succinate + NADPH + H+ (R00714, EC 1.2.1.16, 1.2.1.79). Catalysed by succinate-semialdehyde dehydrogenase / glutarate-semialdehyde dehydrogenase: RBRH_00291, RBRH_02259.
* L-Glutamate <=> Ammonia + 2-Oxoglutarate. L-Glutamate + NAD+ + H2O <=> 2-Oxoglutarate + Ammonia + NADH + H+ (R00243, EC 1.4.1.3). Catalysed by glutamate dehydrogenase (NAD(P)+): RBRH_02080.
* L-Glutamate <=> Ammonia + 2-Oxoglutarate. L-Glutamate + NADP+ + H2O <=> 2-Oxoglutarate + Ammonia + NADPH + H+ (R00248, EC 1.4.1.13, 1.4.1.3). Catalysed by glutamate dehydrogenase (NAD(P)+): RBRH_02080; glutamate synthase (NADPH) large chain: RBRH_02313; glutamate synthase (NADPH) small chain: RBRH_02312.
* L-Glutamine + 2-Oxoglutarate => L-Glutamate. 2 L-Glutamate + NADP+ <=> L-Glutamine + 2-Oxoglutarate + NADPH + H+ (R00114, EC 1.4.1.13). Catalysed by glutamate synthase (NADPH) large chain: RBRH_02313; glutamate synthase (NADPH) small chain: RBRH_02312.
* L-Glutamate => L-Glutamine. ATP + L-Glutamate + Ammonia <=> ADP + Orthophosphate + L-Glutamine (R00253, EC 6.3.1.2). Catalysed by glutamine synthetase: RBRH_03799.
* L-Glutamine => Ammonia + L-Glutamate. L-Glutamine + H2O <=> L-Glutamate + Ammonia (R00256, EC 3.5.1.2, 6.3.5.5). Catalysed by glutaminase: RBRH_01492; carbamoyl-phosphate synthase large subunit: RBRH_01106, RBRH_04015; carbamoyl-phosphate synthase small subunit: RBRH_01107.
* L-Glutamine => Carbamoyl phosphate. 2 ATP + L-Glutamine + HCO3- + H2O <=> 2 ADP + Orthophosphate + L-Glutamate + Carbamoyl phosphate (R00575, EC 6.3.5.5). Catalysed by carbamoyl-phosphate synthase large subunit: RBRH_01106, RBRH_04015; carbamoyl-phosphate synthase small subunit: RBRH_01107.
* L-Glutamine => D-Glucosamine 6-phosphate. L-Glutamine + D-Fructose 6-phosphate <=> L-Glutamate + D-Glucosamine 6-phosphate (R00768, EC 2.6.1.16). Catalysed by glutamine---fructose-6-phosphate transaminase (isomerizing): RBRH_01960.
* L-Glutamine => 5-Phosphoribosylamine. 5-Phosphoribosylamine + Diphosphate + L-Glutamate <=> L-Glutamine + 5-Phospho-alpha-D-ribose 1-diphosphate + H2O (R01072, EC 2.4.2.14). Catalysed by amidophosphoribosyltransferase: RBRH_00192.
* (S)-1-Pyrroline-5-carboxylate <=> L-Glutamate. (S)-1-Pyrroline-5-carboxylate + NAD+ + 2 H2O <=> L-Glutamate + NADH + H+ (R00707, EC 1.2.1.88). Catalysed by RHH-type transcriptional regulator, proline utilization regulon repressor / proline dehydrogenase / delta 1-pyrroline-5-carboxylate dehydrogenase: RBRH_00839.
* (S)-1-Pyrroline-5-carboxylate <=> L-Glutamate. (S)-1-Pyrroline-5-carboxylate + NADP+ + 2 H2O <=> L-Glutamate + NADPH + H+ (R00708, EC 1.2.1.88). Catalysed by RHH-type transcriptional regulator, proline utilization regulon repressor / proline dehydrogenase / delta 1-pyrroline-5-carboxylate dehydrogenase: RBRH_00839.
* L-Alanine <=> Pyruvate. L-Alanine + 2-Oxoglutarate <=> Pyruvate + L-Glutamate (R00258, EC 2.6.1.2). Catalysed by alanine-synthesizing transaminase: RBRH_03675.
* L-Aspartate => Oxaloacetate. L-Aspartate + H2O + Oxygen <=> Oxaloacetate + Ammonia + Hydrogen peroxide (R00357, EC 1.4.3.16). Catalysed by L-aspartate oxidase: RBRH_00926.
* L-Asparagine => L-Aspartate. L-Asparagine + H2O <=> L-Aspartate + Ammonia (R00485, EC 3.5.1.1). Catalysed by L-asparaginase: RBRH_03698.
* L-Aspartate <=> D-Aspartate (R00491, EC 5.1.1.13). Catalysed by aspartate racemase: RBRH_01505.
* L-Aspartate <=> L-Asparagine. ATP + L-Aspartate + L-Glutamine + H2O <=> AMP + Diphosphate + L-Asparagine + L-Glutamate (R00578, EC 6.3.5.4). Catalysed by asparagine synthase (glutamine-hydrolysing): RBRH_00037, RBRH_03777.
* L-Aspartate => N6-(1,2-Dicarboxyethyl)-AMP. GTP + IMP + L-Aspartate <=> GDP + Orthophosphate + N6-(1,2-Dicarboxyethyl)-AMP (R01135, EC 6.3.4.4). Catalysed by adenylosuccinate synthase: RBRH_03721.
* N6-(1,2-Dicarboxyethyl)-AMP => Fumarate. N6-(1,2-Dicarboxyethyl)-AMP <=> Fumarate + AMP (R01083, EC 4.3.2.2). Catalysed by adenylosuccinate lyase: RBRH_01681.
* L-Aspartate => N-Carbamoyl-L-aspartate. Carbamoyl phosphate + L-Aspartate <=> Orthophosphate + N-Carbamoyl-L-aspartate (R01397, EC 2.1.3.2). Catalysed by aspartate carbamoyltransferase catalytic subunit: RBRH_01477.
* L-Aspartate => N-(L-Arginino)succinate. ATP + L-Citrulline + L-Aspartate <=> AMP + Diphosphate + N-(L-Arginino)succinate (R01954, EC 6.3.4.5). Catalysed by argininosuccinate synthase: RBRH_00290.
* N-(L-Arginino)succinate => Fumarate. N-(L-Arginino)succinate <=> Fumarate + L-Arginine (R01086, EC 4.3.2.1). Catalysed by argininosuccinate lyase: RBRH_03121.

Compounds on the reference map, across all species
Ammonia; Pyruvate; L-Glutamate; 2-Oxoglutarate; Oxaloacetate; L-Alanine; Succinate; L-Aspartate; L-Glutamine; Fumarate; L-Asparagine; Citrate; Carbamoyl phosphate; Succinate semialdehyde; 4-Aminobutanoate; D-Glucosamine 6-phosphate; D-Aspartate; N-Carbamoyl-L-aspartate; 2-Oxoglutaramate; N-Acetyl-L-aspartate; 2-Oxosuccinamate; 5-Phosphoribosylamine; N-(L-Arginino)succinate; N6-(1,2-Dicarboxyethyl)-AMP; (S)-1-Pyrroline-5-carboxylate; N-Acetylaspartylglutamate; beta-Citryl-L-glutamate; N-Acetylaspartylglutamylglutamate

This pathway is Alanine, aspartate and glutamate metabolism - Mycetohabitans rhizoxinica.
KEGG pathway brh00250
Class: Metabolism > Amino acid metabolism

Related pathways
* Glycolysis / Gluconeogenesis; Citrate cycle (TCA cycle); Arginine biosynthesis; Purine metabolism; Pyrimidine metabolism; Glycine, serine and threonine metabolism; Monobactam biosynthesis; Lysine biosynthesis; Arginine and proline metabolism; Histidine metabolism; beta-Alanine metabolism; Cyanoamino acid metabolism; D-Amino acid metabolism; Glutathione metabolism; Amino sugar and nucleotide sugar metabolism; Pyruvate metabolism; Glyoxylate and dicarboxylate metabolism; Butanoate metabolism; C5-Branched dibasic acid metabolism; Nicotinate and nicotinamide metabolism; Pantothenate and CoA biosynthesis; Porphyrin metabolism; Nitrogen metabolism
